DNA damage response > nonhomologous end-joining (NHEJ) repair > LIG4-XRCC4 ligase complex > component XRCC4
Triticum turgidum, MapMan bin assignment (PLAZA 5.0)

Identifier: 14.4.3.2
Parent bin: DNA damage response > nonhomologous end-joining (NHEJ) repair > LIG4-XRCC4 ligase complex

Genes assigned to this bin (2):
- TRITD5Bv1G196030
- TRITD5Av1G201070
